NADH dehydrogenase in Heliorestis convoluta HH

Genome GCF_009649955.1 (Clostridia); 13 of 15 orthologous groups present.

- NuoB, NADH:ubiquinone oxidoreductase 20 kD subunit (chain B) or related Fe-S oxidoreductase (COG0377; EC 7.1.1.2): FTV88_RS09390 (WP_153725393.1, 172 aa)
- NuoD, NADH:ubiquinone oxidoreductase 49 kD subunit (chain D) (COG0649; EC 7.1.1.2): FTV88_RS09400 (WP_207707848.1, 364 aa)
- NuoK, NADH:ubiquinone oxidoreductase subunit 11 or 4L (chain K) (COG0713; EC 7.1.1.2): FTV88_RS09420 (WP_151617860.1, 103 aa)
- NuoA, NADH:ubiquinone oxidoreductase subunit 3 (chain A) (COG0838; EC 7.1.1.2): FTV88_RS09385 (WP_153725392.1, 124 aa)
- NuoJ, NADH:ubiquinone oxidoreductase subunit 6 (chain J) (COG0839; EC 7.1.1.2): FTV88_RS09415 (WP_153725397.1, 169 aa)
- NuoC, NADH:ubiquinone oxidoreductase 27 kD subunit (chain C) (COG0852; EC 7.1.1.2): FTV88_RS09395 (WP_243137079.1, 152 aa)
- NuoH, NADH:ubiquinone oxidoreductase subunit 1 (chain H) (COG1005; EC 7.1.1.2): FTV88_RS09405 (WP_153725395.1, 360 aa)
- NuoN, NADH:ubiquinone oxidoreductase subunit 2 (chain N) (COG1007; EC 7.1.1.2): FTV88_RS09435 (WP_153725400.1, 471 aa)
- NuoM, NADH:ubiquinone oxidoreductase subunit 4 (chain M) (COG1008; EC 7.1.1.2): FTV88_RS09430 (WP_153725399.1, 505 aa)
- NuoL, Membrane H+-translocase/NADH:ubiquinone oxidoreductase subunit 5 (chain L)/Multisubunit Na+/H+ antiporter, MnhA subunit (COG1009; EC 7.1.1.2): FTV88_RS09425 (WP_153725398.1, 638 aa)
- NuoI, Formate hydrogenlyase subunit 6/NADH:ubiquinone oxidoreductase 23 kD subunit (chain I) (COG1143; EC 7.1.1.2): FTV88_RS09410 (WP_153725396.1, 143 aa), FTV88_RS11465 (WP_153725741.1, 631 aa), FTV88_RS11545 (WP_162008013.1, 377 aa), FTV88_RS13120 (WP_153726031.1, 58 aa)
- NuoF, NADH:ubiquinone oxidoreductase, NADH-binding 51 kD subunit (chain F) (COG1894; EC 7.1.1.2): FTV88_RS10680 (WP_243137511.1, 577 aa), FTV88_RS11465 (WP_153725741.1, 631 aa), FTV88_RS13720 (WP_153726131.1, 594 aa)
- NuoE, NADH:ubiquinone oxidoreductase 24 kD subunit (chain E) (COG1905; EC 7.1.1.2): FTV88_RS10675 (WP_153725609.1, 174 aa), FTV88_RS11470 (WP_153725742.1, 186 aa), FTV88_RS13725 (WP_153726132.1, 164 aa)
Not found in this genome: NuoG (COG1034), NDUFA12 (COG3761)
